Menaquinone biosynthesis in Hydrogenobacter hydrogenophilus

Class: Quinol/quinone metabolism. Proteins placed by automatic annotation (unreviewed entries).

Member: aminodeoxyfutalosine synthase (EC 2.5.1.120). Genes: mqnE (SAMN06265353_0561, A0A285NZ78)
  3-[(1-carboxyvinyl)-oxy]benzoate + S-adenosyl-L-methionine + H2O = 6-amino-6-deoxyfutalosine + hydrogencarbonate + L-methionine + H(+) [RHEA:33075]
Member: cyclic dehypoxanthinyl futalosine synthase (EC 1.21.98.1). Genes: mqnC (SAMN06265353_0925, A0A285P194)
  dehypoxanthine futalosine + S-adenosyl-L-methionine = cyclic dehypoxanthinylfutalosinate + 5'-deoxyadenosine + L-methionine + H(+) [RHEA:33083]
Member: 5,8-dihydroxy-2-naphthoate synthase (EC 4.1.99.29). Genes: mqnD (SAMN06265353_0501, A0A285NRV8)
  cyclic dehypoxanthinylfutalosinate = 1,4-dihydroxy-6-naphthoate + dihydroxyacetone [RHEA:33087]
Member: chorismate dehydratase (EC 4.2.1.151). Genes: mqnA (SAMN06265353_0907, A0A285NXX5)
  chorismate = 3-[(1-carboxyvinyl)-oxy]benzoate + H2O [RHEA:40051]
